# Phytohormone action > brassinosteroid > conjugation and degradation > brassinosteroid hydroxylase (CYP72B)

Organism: Trochodendron aralioides
Source: MapMan bin assignment (PLAZA 5.0)

Genes assigned to this bin (2):
- TAR625G1211
- TAR383G0269

Identifier: 11.3.3.2
Parent bin: Phytohormone action > brassinosteroid > conjugation and degradation
